Organism: Desulfobulbus oligotrophicus. Proteins placed by automatic annotation (unreviewed entries).

Other members. Genes: acpP (HP555_11950, A0A7T6ARG7)

Pathway: KDO(2)-lipid A biosynthesis (glycolipid biosynthesis) in Desulfobulbus oligotrophicus.
